MapMan bin: Solute transport > carrier-mediated transport > APC superfamily > NCS-1 family > nucleobase cation transporter (PLUTO)
Species: Panicum hallii
Database: MapMan bin assignment (PLAZA 5.0)
Identifier: 24.2.3.2.1
Parent bin: Solute transport > carrier-mediated transport > APC superfamily > NCS-1 family

Genes assigned to this bin (2):
- Pahal.1G340400
- Pahal.1G340200
